A KEGG organism pathway
Organism: Capnocytophaga canimorsus (Prokaryotes > Bacteria > Bacteroidota > Capnocytophaga)
The steps and any description are KEGG's general ones. This genome's genes are matched to them by orthology.

## Reaction sequence 1 (genes listed for only part of it)
(1) GTP => 2,5-Diamino-6-(5-phospho-D-ribosylamino)pyrimidin-4(3H)-one. GTP + 4 H2O <=> Formate + 2,5-Diamino-6-(5-phospho-D-ribosylamino)pyrimidin-4(3H)-one + 2 Orthophosphate (R00425, EC 3.5.4.25). Catalysed by 3,4-dihydroxy 2-butanone 4-phosphate synthase / GTP cyclohydrolase II: Ccan_06160.
(2) 2,5-Diamino-6-(5-phospho-D-ribosylamino)pyrimidin-4(3H)-one => 5-Amino-6-(5'-phosphoribosylamino)uracil. 2,5-Diamino-6-(5-phospho-D-ribosylamino)pyrimidin-4(3H)-one + H2O <=> 5-Amino-6-(5'-phosphoribosylamino)uracil + Ammonia (R03459, EC 3.5.4.26). Catalysed by diaminohydroxyphosphoribosylaminopyrimidine deaminase / 5-amino-6-(5-phosphoribosylamino)uracil reductase: Ccan_16010.
(3) 5-Amino-6-(5'-phosphoribosylamino)uracil => 5-Amino-6-(5'-phospho-D-ribitylamino)uracil. 5-Amino-6-(5'-phospho-D-ribitylamino)uracil + NADP+ <=> 5-Amino-6-(5'-phosphoribosylamino)uracil + NADPH + H+ (R03458, EC 1.1.1.193). Catalysed by diaminohydroxyphosphoribosylaminopyrimidine deaminase / 5-amino-6-(5-phosphoribosylamino)uracil reductase: Ccan_16010.
(4) 5-Amino-6-(5'-phospho-D-ribitylamino)uracil => 5-Amino-6-(1-D-ribitylamino)uracil. Reaction R07280. No gene is listed for this step.
(5) New starting compound: D-Ribulose 5-phosphate => L-3,4-Dihydroxybutan-2-one 4-phosphate. D-Ribulose 5-phosphate <=> L-3,4-Dihydroxybutan-2-one 4-phosphate + Formate (R07281, EC 4.1.99.12). Catalysed by 3,4-dihydroxy 2-butanone 4-phosphate synthase / GTP cyclohydrolase II: Ccan_06160.
(6) 5-Amino-6-(1-D-ribitylamino)uracil + L-3,4-Dihydroxybutan-2-one 4-phosphate => 6,7-Dimethyl-8-(D-ribityl)lumazine. 5-Amino-6-(1-D-ribitylamino)uracil + L-3,4-Dihydroxybutan-2-one 4-phosphate <=> 6,7-Dimethyl-8-(D-ribityl)lumazine + 2 H2O + Orthophosphate (R04457, EC 2.5.1.78). Catalysed by 6,7-dimethyl-8-ribityllumazine synthase: Ccan_09940.
(7) 6,7-Dimethyl-8-(D-ribityl)lumazine => Riboflavin. 2 6,7-Dimethyl-8-(D-ribityl)lumazine <=> Riboflavin + 5-Amino-6-(1-D-ribitylamino)uracil (R00066, EC 2.5.1.9). Catalysed by riboflavin synthase: Ccan_02050.
(8) Riboflavin => FMN. ATP + Riboflavin <=> ADP + FMN (R00549, EC 2.7.1.26). Catalysed by riboflavin kinase / FMN adenylyltransferase: Ccan_14090.
(9) FMN => FAD. ATP + FMN <=> Diphosphate + FAD (R00161, EC 2.7.7.2). Catalysed by riboflavin kinase / FMN adenylyltransferase: Ccan_14090.

Name of this pathway: Riboflavin metabolism - Capnocytophaga canimorsus
KEGG pathway ccm00740
Class: Metabolism > Metabolism of cofactors and vitamins
